Organism: Brochothrix thermosphacta. Proteins placed by automatic annotation (unreviewed entries).

Sub-pathway: 1,4-dihydroxy-2-naphthoate from chorismate
Step 2 of 7: 2-succinyl-5-enolpyruvyl-6-hydroxy-3-cyclohexene-1-carboxylic-acid synthase (EC 2.2.1.9). Genes: menD (CNY62_10550, A0A1D2LSD9)
  isochorismate + 2-oxoglutarate + H(+) = 5-enolpyruvoyl-6-hydroxy-2-succinyl-cyclohex-3-ene-1-carboxylate + CO2 [RHEA:25593]
Step 3 of 7: 2-succinyl-6-hydroxy-2,4-cyclohexadiene-1-carboxylate synthase (EC 4.2.99.20). Genes: menH (CNY62_10555, A0A291BZY6)
  5-enolpyruvoyl-6-hydroxy-2-succinyl-cyclohex-3-ene-1-carboxylate = (1R,6R)-6-hydroxy-2-succinyl-cyclohexa-2,4-diene-1-carboxylate + pyruvate [RHEA:25597]
Step 5 of 7: o-succinylbenzoate--CoA ligase (EC 6.2.1.26). Genes: menE (CNY62_10565, A0A291KHQ6)
  2-succinylbenzoate + ATP + CoA = 2-succinylbenzoyl-CoA + AMP + diphosphate [RHEA:17009]
Step 6 of 7: 1,4-dihydroxy-2-naphthoyl-CoA synthase (EC 4.1.3.36). Genes: menB (CNY62_10560, A0A1D2LP08)
  2-succinylbenzoyl-CoA + H(+) = 1,4-dihydroxy-2-naphthoyl-CoA + H2O [RHEA:26562]

Not placed at a step:
Other members. Genes: menC (CNY62_06945, A0A291BYF5)

Pathway: 1,4-dihydroxy-2-naphthoate biosynthesis (quinol/quinone metabolism) in Brochothrix thermosphacta.
